# Endocytosis - Cucurbita moschata (crookneck pumpkin)
KEGG pathway cmos04144
Organism: Cucurbita moschata (crookneck pumpkin) (Eukaryotes > Plants > Eudicots > Cucumber family)
The steps and any description are KEGG's general ones. This genome's genes are matched to them by orthology.
Class: Cellular Processes > Transport and catabolism

Endocytosis is a mechanism for cells to remove ligands, nutrients, and plasma membrane (PM) proteins, and lipids from the cell surface, bringing them into the cell interior. Transmembrane proteins entering through clathrin-dependent endocytosis (CDE) have sequences in their cytoplasmic domains that bind to the APs (adaptor-related protein complexes) and enable their rapid removal from the PM. In addition to APs and clathrin, there are numerous accessory proteins including dynamin. Depending on the various proteins that enter the endosome membrane, these cargoes are sorted to distinct destinations. Some cargoes, such as nutrient receptors, are recycled back to the PM. Ubiquitylated membrane proteins, such as activated growth-factor receptors, are sorted into intraluminal vesicles and eventually end up in the lysosome lumen via multivesicular endosomes (MVEs). There are distinct mechanisms of clathrin-independent endocytosis (CIE) depending upon the cargo and the cell type.

Interactions and regulation (reference wiring, genes placed by orthology):
- 111444939 [CHMP7] binds 111441131 [CHMP4A_B] group (111441131 [CHMP4A_B], 111444128 [CHMP4A_B], 111450291 [CHMP4A_B], 111461810 [CHMP4A_B]).
- 111441131 [CHMP4A_B] group binds 111445065 [PDCD6IP].
- 111452864 [CHMP1]/111456618 [CHMP1]/111464364 [CHMP1] binds the complex of 111448869 [VPS4]/111459444 [VPS4] + 111438597 [VTA1] and 111433013 [CHMP2A] group (111433013 [CHMP2A], 111433557 [CHMP2A], 111441086 [CHMP2A], 111456560 [CHMP2A], 111461451 [CHMP2A], 111464285 [CHMP2A], 111455957 [CHMP2B], 111460698 [CHMP2B]).
- 111448869 [VPS4]/111459444 [VPS4] binds 111438597 [VTA1].

Genes:
- 111431852: 1-phosphatidylinositol-4-phosphate 5-kinase [K00889; EC 2.7.1.68]
- 111434533: 1-phosphatidylinositol-4-phosphate 5-kinase [K00889; EC 2.7.1.68]
- 111438201: 1-phosphatidylinositol-4-phosphate 5-kinase [K00889; EC 2.7.1.68]
- 111439397: 1-phosphatidylinositol-4-phosphate 5-kinase [K00889; EC 2.7.1.68]
- 111441843: 1-phosphatidylinositol-4-phosphate 5-kinase [K00889; EC 2.7.1.68]
- 111441972: 1-phosphatidylinositol-4-phosphate 5-kinase [K00889; EC 2.7.1.68]
- 111442745: 1-phosphatidylinositol-4-phosphate 5-kinase [K00889; EC 2.7.1.68]
- 111444946: 1-phosphatidylinositol-4-phosphate 5-kinase [K00889; EC 2.7.1.68]
- 111445001: 1-phosphatidylinositol-4-phosphate 5-kinase [K00889; EC 2.7.1.68]
- 111446280: 1-phosphatidylinositol-4-phosphate 5-kinase [K00889; EC 2.7.1.68]
- 111448283: 1-phosphatidylinositol-4-phosphate 5-kinase [K00889; EC 2.7.1.68]
- 111449789: 1-phosphatidylinositol-4-phosphate 5-kinase [K00889; EC 2.7.1.68]
- 111458505: 1-phosphatidylinositol-4-phosphate 5-kinase [K00889; EC 2.7.1.68]
- 111462907: 1-phosphatidylinositol-4-phosphate 5-kinase [K00889; EC 2.7.1.68]
- 111463932: 1-phosphatidylinositol-4-phosphate 5-kinase [K00889; EC 2.7.1.68]
- 111433653: phospholipase D1/2 [K01115; EC 3.1.4.4]
- 111436843: phospholipase D1/2 [K01115; EC 3.1.4.4]
- 111444679: phospholipase D1/2 [K01115; EC 3.1.4.4]
- 111450778: phospholipase D1/2 [K01115; EC 3.1.4.4]
- 111452112: phospholipase D1/2 [K01115; EC 3.1.4.4]
- 111452246: phospholipase D1/2 [K01115; EC 3.1.4.4]
- 111453284: phospholipase D1/2 [K01115; EC 3.1.4.4]
- 111460106: phospholipase D1/2 [K01115; EC 3.1.4.4]
- 111460234: phospholipase D1/2 [K01115; EC 3.1.4.4]
- 111462349: phospholipase D1/2 [K01115; EC 3.1.4.4]
- 111462553: phospholipase D1/2 [K01115; EC 3.1.4.4]
- 111464180: phospholipase D1/2 [K01115; EC 3.1.4.4]
- 111464312: phospholipase D1/2 [K01115; EC 3.1.4.4]
- 111432684: dynamin-2A-like isoform X1 [K01528; EC 3.6.5.5]
- 111438885: dynamin-2A-like isoform X1 [K01528; EC 3.6.5.5]
- 111444723: dynamin-2A-like [K01528; EC 3.6.5.5]
- 111456813: dynamin-2A-like [K01528; EC 3.6.5.5]
- 111429891: heat shock 70 kDa protein [K03283]
- 111435649: stromal 70 kDa heat shock-related protein, chloroplastic [K03283]
- 111436578: stromal 70 kDa heat shock-related protein, chloroplastic-like [K03283]
- 111442731: stromal 70 kDa heat shock-related protein, chloroplastic-like [K03283]
- 111444675: heat shock cognate 70 kDa protein 2-like [K03283]
- 111445024: probable mediator of RNA polymerase II transcription subunit 37c [K03283]
- 111453159: heat shock cognate 70 kDa protein 2-like [K03283]
- 111458604: probable mediator of RNA polymerase II transcription subunit 37c [K03283]
- 111461152: heat shock cognate 70 kDa protein 2-like [K03283]
- 111463318: heat shock cognate 70 kDa protein 2 [K03283]
- 111444789: clathrin heavy chain 1-like isoform X1 [K04646]
- 111459605: clathrin heavy chain 1 [K04646]
- 111430708: actin related protein 2/3 complex, subunit 5 [K05754]
- 111459934: actin related protein 2/3 complex, subunit 4 [K05755]
- 111455454: actin-related protein 2/3 complex subunit 1B isoform X1 [K05757]
- 111462028: actin-related protein 2/3 complex subunit 2A [K05758]
- 111434185: ras-related protein RABF2b-like [K07887]
- 111445072: ras-related protein RABF1-like [K07887]
- 111445632: ras-related protein RABF1-like [K07887]
- 111457198: ras-related protein RABF2b [K07887]
- 111457920: ras-related protein RABF1-like [K07887]
- 111434893: ras-related protein RABG3a-like [K07897; EC 3.6.5.2]
- 111436729: ras-related protein Rab7-like [K07897; EC 3.6.5.2]
- 111437519: ras-related protein RABG3f [K07897; EC 3.6.5.2]
- 111438399: ras-related protein Rab7 isoform X1 [K07897; EC 3.6.5.2]
- 111455038: ras-related protein Rab7 [K07897; EC 3.6.5.2]
- 111455864: ras-related protein RABG3d-like [K07897; EC 3.6.5.2]
- 111464163: ras-related protein Rab7 [K07897; EC 3.6.5.2]
- 111441736: ras-related protein RABE1a-like [K07901]
- 111447882: ras-related protein RABE1c-like [K07901]
- 111448507: ras-related protein RABE1c-like [K07901]
- 111451346: ras-related protein RABE1c [K07901]
- 111453106: ras-related protein RABE1a-like [K07901]
- 111458819: ras-related protein RABE1c-like [K07901]
- 111463203: ras-related protein RABE1a [K07901]
- 111433325: ras-related protein RABA1c-like [K07904]
- 111433916: ras-related protein RABA1c-like [K07904]
- 111434098: ras-related protein RABA1c-like [K07904]
- 111435963: ras-related protein RABA2a [K07904]
- 111437146: ras-related protein Rab11D [K07904]
- 111437652: ras-related protein Rab11D-like [K07904]
- 111442552: ras-related protein RABA1f-like [K07904]
- 111444743: ras-related protein Rab2BV-like [K07904]
- 111446632: ras-related protein RABA1f [K07904]
- 111447812: ras-related protein RABA1b-like [K07904]
- 111447868: ras-related protein RABA2a-like [K07904]
- 111448679: ras-related protein RABA1f-like [K07904]
- 111448729: ras-related protein Rab11C-like [K07904]
- 111450970: ras-related protein Rab11C [K07904]
- 111451118: ras-related protein RABA1f-like [K07904]
- 111455574: ras-related protein Rab11D-like [K07904]
- 111457023: ras-related protein RABA1c [K07904]
- 111463036: ras-related protein Rab2BV-like [K07904]
- 111435102: ADP-ribosylation factor-like isoform X1 [K07937]
- 111435103: ADP-ribosylation factor 1-like [K07937]
- 111435834: ADP-ribosylation factor 1-like [K07937]
- 111441913: ADP-ribosylation factor 1-like [K07937]
- 111441914: ADP-ribosylation factor 1-like [K07937]
- 111445222: ADP-ribosylation factor 1 [K07937]
- 111449228: ADP-ribosylation factor 2 [K07937]
- 111454114: ADP-ribosylation factor 2-like isoform X1 [K07937]
- 111455480: ADP-ribosylation factor 1-like [K07937]
- 111456396: ADP-ribosylation factor-like [K07937]
- 111458650: ADP-ribosylation factor 2 [K07937]
- 111459705: ADP-ribosylation factor-like [K07937]
- 111461139: ADP-ribosylation factor-like [K07937]
- 111462809: ADP-ribosylation factor 1 [K07937]
- 111463237: ADP-ribosylation factor 1-like [K07937]
- 111463493: ADP-ribosylation factor 1-like [K07937]
- 111444154: F-actin-capping protein subunit alpha-like [K10364]
- 111450528: F-actin-capping protein subunit alpha-like [K10364]
- 111444872: probable F-actin-capping protein subunit beta [K10365]
- 111432064: kinesin-like protein KIN-UB isoform X1 [K10396; EC 5.6.1.3]
- 111442935: kinesin-like protein KIN-UB [K10396; EC 5.6.1.3]
- 111459540: kinesin-like protein KIN-UA isoform X1 [K10396; EC 5.6.1.3]
- 111448224: AP-2 complex subunit alpha-1-like [K11824]
- 111459650: AP-2 complex subunit alpha-1-like [K11824]
- 111437425: AP-2 complex subunit mu [K11826]
- 111443508: AP-2 complex subunit sigma-1 [K11827]
- 111431654: AMSH-like ubiquitin thioesterase 1 [K11866; EC 3.4.19.12]
- 111436935: AMSH-like ubiquitin thioesterase 3 [K11866; EC 3.4.19.12]
- 111457266: AMSH-like ubiquitin thioesterase 1 isoform X1 [K11866; EC 3.4.19.12]
- 111460414: AMSH-like ubiquitin thioesterase 3 isoform X1 [K11866; EC 3.4.19.12]
- 111462445: AMSH-like ubiquitin thioesterase 2 isoform X1 [K11866; EC 3.4.19.12]
- 111449452: protein ELC-like [K12183]
- 111458167: protein ELC-like [K12183]
- 111453341: vacuolar protein sorting-associated protein 28 homolog 2 [K12184]
- 111442393: vacuolar protein-sorting-associated protein 37 homolog 1-like [K12185]
- 111446745: vacuolar protein-sorting-associated protein 37 homolog 2-like [K12185]
- 111447975: vacuolar protein sorting-associated protein 22 homolog 1 [K12188]
- 111452977: vacuolar protein sorting-associated protein 25 [K12189]
- 111462786: vacuolar protein sorting-associated protein 36 [K12190]
- 111433013: vacuolar protein sorting-associated protein 2 homolog 2-like [K12191]
- 111433557: vacuolar protein sorting-associated protein 2 homolog 2-like [K12191]
- 111441086: vacuolar protein sorting-associated protein 2 homolog 1 [K12191]
- 111456560: vacuolar protein sorting-associated protein 2 homolog 1-like [K12191]
- 111461451: vacuolar protein sorting-associated protein 2 homolog 1-like [K12191]
- 111464285: vacuolar protein sorting-associated protein 2 homolog 1-like [K12191]
- 111455957: vacuolar protein sorting-associated protein 2 homolog 3-like [K12192]
- 111460698: vacuolar protein sorting-associated protein 2 homolog 3-like isoform X1 [K12192]
- 111452387: vacuolar protein sorting-associated protein 24 homolog 1-like [K12193]
- 111464872: vacuolar protein sorting-associated protein 24 homolog 1 isoform X1 [K12193]
- 111441131: vacuolar protein sorting-associated protein 32 homolog 2-like [K12194]
- 111444128: vacuolar protein sorting-associated protein 32 homolog 2 [K12194]
- 111450291: vacuolar protein sorting-associated protein 32 homolog 2-like [K12194]
- 111461810: vacuolar protein sorting-associated protein 32 homolog 2-like [K12194]
- 111432566: vacuolar protein sorting-associated protein 20 homolog 2-like [K12195]
- 111435445: vacuolar protein sorting-associated protein 20 homolog 2-like [K12195]
- 111448869: protein SUPPRESSOR OF K(+) TRANSPORT GROWTH DEFECT 1 [K12196]
- 111459444: protein SUPPRESSOR OF K(+) TRANSPORT GROWTH DEFECT 1-like isoform X1 [K12196]
- 111452864: ESCRT-related protein CHMP1B-like [K12197]
- 111456618: ESCRT-related protein CHMP1B-like [K12197]
- 111464364: ESCRT-related protein CHMP1B [K12197]
- 111438597: protein HOMOLOG OF MAMMALIAN LYST-INTERACTING PROTEIN 5-like [K12199]
- 111445065: vacuolar-sorting protein BRO1 [K12200]
- 111432174: ENTH domain-containing protein C794.11c-like isoform X1 [K12471]
- 111452671: clathrin interactor EPSIN 1 [K12471]
- 111455055: epidermal growth factor receptor substrate 15-like 1 [K12472]
- 111445424: vacuolar protein sorting-associated protein 45 homolog isoform X1 [K12479]
- 111432601: EH domain-containing protein 2 [K12483]
- 111434367: EH domain-containing protein 1-like [K12483]
- 111438621: EH domain-containing protein 1-like isoform X1 [K12483]
- 111452407: EH domain-containing protein 1-like [K12483]
- 111431620: probable ADP-ribosylation factor GTPase-activating protein AGD15 [K12486]
- 111443384: probable ADP-ribosylation factor GTPase-activating protein AGD5 [K12486]
- 111456900: probable ADP-ribosylation factor GTPase-activating protein AGD15 isoform X1 [K12486]
- 111439149: ADP-ribosylation factor GTPase-activating protein AGD3-like isoform X1 [K12489]
- 111447192: ADP-ribosylation factor GTPase-activating protein AGD4-like isoform X1 [K12489]
- 111447422: ADP-ribosylation factor GTPase-activating protein AGD4-like isoform X1 [K12489]
- 111457593: ADP-ribosylation factor GTPase-activating protein AGD3-like [K12489]
- 111441528: ADP-ribosylation factor GTPase-activating protein AGD7-like [K12492]
- 111431179: probable ADP-ribosylation factor GTPase-activating protein AGD9 [K12493]
- 111444939: charged multivesicular body protein 7 [K15053]
- 111445402: actin-related protein 2-like isoform X1 [K17260]
- 111458342: actin-related protein 2 [K17260]
- 111433347: sorting nexin 1-like [K17917]
- 111463453: sorting nexin 1-like [K17917]
- 111443895: ARF guanine-nucleotide exchange factor GNL2 [K18443]
- 111449613: actin-related protein 3-like [K18584]
- 111458439: actin-related protein 3 [K18584]
